Porphyrin and chlorophyll metabolism in Aeromicrobium sp. Leaf245
Subsystem of Aeromicrobium_sp__Leaf245_SEED_model (roschlec/phdproject), a genome-scale metabolic model of Aeromicrobium sp. Leaf245. It holds 41 reactions and 35 genes.
The model file names no subsystems; reactions are grouped by the subsystem or pathway that their identifiers have in BiGG, VMH, KEGG or MetaCyc, so a group may be only a fragment of its pathway.

- 4 H+ + UroporphyrinogenI ⇌ 4 CO2 + CoproporphyrinogenI in the cytosol_0. Uroporphyrinogen I carboxy-lyase (EC 4.1.1.37), encoded by fig|1736306.4.peg.2408.
- S-Adenosyl-L-methionine + Precorrin 2 ⇌ S-Adenosyl-homocysteine + H+ + Precorrin 3A in the cytosol_0. S-Adenosyl-L-methionine:precorrin-4 C20-methyltransferase (EC 2.1.1.130), encoded by fig|1736306.4.peg.24.
- H2O + S-Adenosyl-L-methionine + Precorrin 5 ⇌ S-Adenosyl-homocysteine + Acetate + 2 H+ + Precorrin 6A in the cytosol_0. Precorrin 5 <=> Precorrin 6X (EC 2.1.1.152), encoded by fig|1736306.4.peg.36.
- S-Adenosyl-L-methionine + Cobalt-precorrin 4 ⇌ S-Adenosyl-homocysteine + H+ + Cobalt-precorrin 5 in the cytosol_0. cobalt-precorrin-4 methyltransferase (EC 2.1.1.133), encoded by fig|1736306.4.peg.21.
- 2 S-Adenosyl-L-methionine + Precorrin 6B ⇌ CO2 + 2 S-Adenosyl-homocysteine + 2 H+ + Precorrin 8 in the cytosol_0. S Adenosyl L methionine 1 precorrin 6Y C5 15 methyltransferase C 12 decarboxylating (EC 2.1.1.132), encoded by fig|1736306.4.peg.20 or fig|1736306.4.peg.20.
- S-Adenosyl-L-methionine + Precorrin 4 ⇌ S-Adenosyl-homocysteine + H+ + Precorrin 5 in the cytosol_0. S-adenosyl-L-methionine:precorrin-4 C11 methyltransferase (EC 2.1.1.133), encoded by fig|1736306.4.peg.21.
- S-Adenosyl-L-methionine + Precorrin 3B ⇌ S-Adenosyl-homocysteine + 2 H+ + Precorrin 4 in the cytosol_0. S-Adenosyl-L-methionine:precorrin-3B C17-methyltransferase (EC 2.1.1.131), encoded by fig|1736306.4.peg.24.
- S-Adenosyl-L-methionine + Cobalt-precorrin 3 ⇌ S-Adenosyl-homocysteine + Cobalt-precorrin 4 in the cytosol_0. precorrin-3B C17-methyltransferase (EC 2.1.1.131), encoded by fig|1736306.4.peg.24.
- S-Adenosyl-L-methionine + Cobalt-precorrin 7 ⇌ CO2 + S-Adenosyl-homocysteine + Cobalt-precorrin 8 in the cytosol_0. S adenosyl L methionine precorrin 7 C15 methyltransferase C 12 decarboxylating (EC 2.1.1.196), encoded by fig|1736306.4.peg.20.
- S-Adenosyl-L-methionine + Cobalt-precorrin 6B ⇌ S-Adenosyl-homocysteine + H+ + Cobalt-precorrin 7 in the cytosol_0. rxn07588 (EC 2.1.1.-, 2.1.1.132), encoded by fig|1736306.4.peg.20.
- 2 H+ + Cobalt-precorrin 8 ⇌ Cobyrinate in the cytosol_0. precorrin-8X methylmutase (EC 5.4.1.2, 5.4.99.60), encoded by fig|1736306.4.peg.25.
- 2 H2O + 2 ATP + 2 L-Glutamine + Cobyrinate ⇌ 2 ADP + 2 Phosphate + 2 L-Glutamate + 2 H+ + Cob(II)yrinate diamide in the cytosol_0. cobyrinate L glutamine amido ligase ADP forming (EC 6.3.5.11), encoded by fig|1736306.4.peg.17.
- ATP + L-Glutamate + tRNA-Glu → PPi + AMP + H+ + L-Glutamyl-tRNA-Glu in the cytosol_0. L-Glutamate:tRNA(Glu) ligase (AMP-forming) (EC 6.1.1.17, 6.1.1.24), encoded by fig|1736306.4.peg.2122.
- NADPH + H+ + L-Glutamyl-tRNA-Glu ⇌ NADP + L-Glutamate1-semialdehyde + tRNA-Glu in the cytosol_0. L glutamate semialdehyde NADP oxidoreductaseL glutamyl tRNAGlu forming (EC 1.2.1.70), encoded by fig|1736306.4.peg.2866.
- 5-Aminolevulinate ⇌ L-Glutamate1-semialdehyde in the cytosol_0. (S)-4-Amino-5-oxopentanoate 4,5-aminomutase (EC 5.4.3.8), encoded by fig|1736306.4.peg.2861.
- 4 H2O + 4 ATP + 4 L-Glutamine + Adenosyl cobyrinate diamide ⇌ 4 ADP + 4 Phosphate + 4 L-Glutamate + 4 H+ + Adenosylcobyric acid in the cytosol_0. adenosylcobyric acid synthase (glutamine-hydrolysing) (EC 6.3.5.10), encoded by fig|1736306.4.peg.10.
- ATP + (R)-1-Aminopropan-2-yl phosphate + Adenosylcobyric acid ⇌ ADP + Phosphate + H+ + Adenosyl cobinamide phosphate in the cytosol_0. adenosylcobyric acid:(R)-1-aminopropan-2-yl phosphate ligase (EC 6.3.1.10), encoded by fig|1736306.4.peg.11.
- ATP + Adenosyl cobinamide ⇌ ADP + H+ + Adenosyl cobinamide phosphate in the cytosol_0. Adenosyl cobinamide kinase (EC 2.7.1.156), encoded by (fig|1736306.4.peg.1569 or fig|1736306.4.peg.76) or fig|1736306.4.peg.157.
- GTP + Adenosyl cobinamide phosphate ⇌ PPi + H+ + Adenosylcobinamide-GDP in the cytosol_0. Adenosyl cobinamide phosphate guanyltransferase (EC 2.7.7.62), encoded by fig|1736306.4.peg.76 or fig|1736306.4.peg.1569.
- alpha-Ribazole + Adenosylcobinamide-GDP ⇌ H+ + GMP + Calomide in the cytosol_0. Adenosylcobalamin 5'-phosphate synthase (EC 2.7.8.26), encoded by fig|1736306.4.peg.12.
- GTP + Adenosyl cobinamide ⇌ GDP + H+ + Adenosyl cobinamide phosphate in the cytosol_0. rxn04413 (EC 2.7.1.156), encoded by (fig|1736306.4.peg.76 or fig|1736306.4.peg.1569) or fig|1736306.4.peg.157.
- ATP + 1-Aminopropan-2-ol + Adenosylcobyric acid ⇌ ADP + Phosphate + H+ + Adenosyl cobinamide in the cytosol_0. adenosylcobyric acid:(R)-1-aminopropan-2-ol ligase (ADP-forming) (EC 6.3.1.10), encoded by fig|1736306.4.peg.11.
- ATP + H+ + Cobinamide ⇌ Triphosphate + Adenosyl cobinamide in the cytosol_0. ATP:cobinamide Cobeta-adenosyltransferase (EC 2.5.1.17), encoded by fig|1736306.4.peg.18.
- ATP + H+ + Cob(I)yrinate diamide ⇌ Triphosphate + Adenosyl cobyrinate diamide in the cytosol_0. ATP:cob(I)yrinic acid-a,c-diamide Cobeta-adenosyltransferase (EC 2.5.1.17), encoded by fig|1736306.4.peg.18.
- FMNH2 + 2 Cob(II)yrinate diamide ⇌ FMN + 3 H+ + 2 Cob(I)yrinate diamide in the cytosol_0. cob(II)yrinic acid-a,c-diamide:FMN oxidoreductase (EC 1.16.8.1), encoded by fig|1736306.4.peg.1721.
- 3 H+ + Precorrin 8 ⇌ Hydrogenobyrinate in the cytosol_0. Precorrin 8X 11,12-methylmutase (EC 5.4.1.2, 5.4.99.61), encoded by fig|1736306.4.peg.25.
- H2O + Cobalt-precorrin 5 ⇌ Acetaldehyde + Cobalt-precorrin 5B in the cytosol_0. cobalt precorrin 5A acylhydrolase (EC 3.7.1.12), encoded by fig|1736306.4.peg.1633.
- 2 5-Aminolevulinate → 2 H2O + H+ + Porphobilinogen in the cytosol_0. 5 aminolevulinate hydro lyase adding 5 aminolevulinate and cyclizing porphobilinogen forming (EC 4.2.1.24), encoded by fig|1736306.4.peg.2863.
- H2O + 4 Porphobilinogen → 4 NH3 + Hydroxymethylbilane in the cytosol_0. porphobilinogen 4 2 carboxyethyl 3 carboxymethylpyrrol 2 ylmethyltransferase hydrolysing (EC 2.5.1.61, 4.3.1.8), encoded by fig|1736306.4.peg.2865.
- Hydroxymethylbilane ⇌ H2O + UroporphyrinogenIII in the cytosol_0. Hydroxymethylbilane hydro-lyase(cyclizing) (EC 4.2.1.75), encoded by fig|1736306.4.peg.2864 or fig|1736306.4.peg.768.
- 4 H+ + UroporphyrinogenIII ⇌ 4 CO2 + CoproporphyrinogenIII in the cytosol_0. Uroporphyrinogen-III carboxy-lyase (EC 4.1.1.37), encoded by fig|1736306.4.peg.2408.
- O2 + 2 H+ + CoproporphyrinogenIII ⇌ 2 H2O + 2 CO2 + ProtoporphyrinogenIX in the cytosol_0. Coproporphyrinogen:oxygen oxidoreductase(decarboxylating) (EC 1.3.3.3), encoded by fig|1736306.4.peg.2083.
- 3 O2 + 2 ProtoporphyrinogenIX ⇌ 6 H2O + 2 Protoporphyrin in the cytosol_0. Protoporphyrinogen-IX:oxygen oxidoreductase (EC 1.3.3.4), encoded by fig|1736306.4.peg.2409 or fig|1736306.4.peg.2079.
- Protoporphyrin + Fe2+ ⇌ Heme + 2 H+ in the cytosol_0. protoheme ferro lyase protoporphyrin forming (EC 4.99.1.1), encoded by fig|1736306.4.peg.1770.
- H2O + Heme + Farnesyldiphosphate ⇌ PPi + H+ + hemeO in the cytosol_0. protoheme IX farnesyltransferase (EC 2.5.1.-), encoded by fig|1736306.4.peg.1831.
- H+ + L-Threonine phosphate → CO2 + (R)-1-Aminopropan-2-yl phosphate in the cytosol_0. L-threonine-O-3-phosphate carboxy-lyase (EC 4.1.1.81), encoded by fig|1736306.4.peg.2652.
- Nicotinate ribonucleotide + Dimethylbenzimidazole ⇌ H+ + Niacin + alpha-Ribazole 5'-phosphate in the cytosol_0. Nicotinate nucleotide dimethylbenzimidazole phospho D ribosyltransferase (EC 2.4.2.21), encoded by fig|1736306.4.peg.30.
- H2O + alpha-Ribazole 5'-phosphate → Phosphate + alpha-Ribazole in the cytosol_0. alpha-ribazole 5-phosphate phosphatase (EC 3.1.3.73), encoded by unknown gene.
- 2 H+ + Siroheme ⇌ Sirohydrochlorin + Fe2+ in the cytosol_0. S-Adenosyl-L-methionine:uroporphyrin-III C-methyltransferase (EC 4.99.1.4), encoded by fig|1736306.4.peg.1648 or fig|1736306.4.peg.1192 or fig|1736306.4.peg.1969 or fig|1736306.4.peg.16.
- O2 + 4 H+ + 4 Fe2+ ⇌ 2 H2O + 4 fe3 in the cytosol_0. Fe(II):oxygen oxidoreductase (EC 1.16.3.1), encoded by fig|1736306.4.peg.2720.
- NAD + Precorrin 2 → 2 H+ + Sirohydrochlorin + NADH in the cytosol_0. S-Adenosyl-L-methionine:uroporphyrin-III C-methyltransferase (EC 1.3.1.76), encoded by unknown gene.